Organism: Rodentibacter heylii G1, genome GCF_010587025.1 (Gammaproteobacteria); 27 of 33 orthologous groups of one pathway present.

- RplA, Ribosomal protein L1 (COG0081): FEE42_RS06565 (WP_135968993.1, 229 aa)
- RplB, Ribosomal protein L2 (COG0090): FEE42_RS08950 (WP_059368526.1, 273 aa)
- RplC, Ribosomal protein L3 (COG0087): FEE42_RS08935 (WP_059368528.1, 208 aa)
- RplD, Ribosomal protein L4 (COG0088): FEE42_RS08940 (WP_059368527.1, 200 aa)
- RplE, Ribosomal protein L5 (COG0094): FEE42_RS06860 (WP_018356926.1, 179 aa)
- RplF, Ribosomal protein L6P/L9E (COG0097): FEE42_RS06845 (WP_059366022.1, 177 aa)
- RplI, Ribosomal protein L9 (COG0359): FEE42_RS10620 (WP_077582250.1, 149 aa)
- RplJ, Ribosomal protein L10 (COG0244): FEE42_RS07875 (WP_059368646.1, 163 aa)
- RplK, Ribosomal protein L11 (COG0080): FEE42_RS06570 (WP_007241834.1, 142 aa)
- RplL, Ribosomal protein L7/L12 (COG0222): FEE42_RS07870 (WP_059368645.1, 123 aa)
- RplM, Ribosomal protein L13 (COG0102): FEE42_RS02265 (WP_018355584.1, 142 aa)
- RplO, Ribosomal protein L15 (COG0200): FEE42_RS06825 (WP_059366020.1, 144 aa)
- RplP, Ribosomal protein L16/L10AE (COG0197): FEE42_RS08970 (WP_018356232.1, 136 aa)
- RplQ, Ribosomal protein L17 (COG0203): FEE42_RS06790 (WP_059366015.1, 127 aa)
- RplR, Ribosomal protein L18 (COG0256): FEE42_RS06840 (WP_018356923.1, 117 aa)
- RplS, Ribosomal protein L19 (COG0335): FEE42_RS06090 (WP_059365886.1, 116 aa)
- RplU, Ribosomal protein L21 (COG0261): FEE42_RS10480 (WP_005626416.1, 103 aa)
- RplV, Ribosomal protein L22 (COG0091): FEE42_RS08960 (WP_018356230.1, 110 aa)
- RplW, Ribosomal protein L23 (COG0089): FEE42_RS08945 (WP_018356228.1, 99 aa)
- RplX, Ribosomal protein L24 (COG0198): FEE42_RS06865 (WP_059366024.1, 103 aa)
- RplY, Ribosomal protein L25 (general stress protein Ctc) (COG1825): FEE42_RS01020 (WP_059365268.1, 95 aa)
- RpmB, Ribosomal protein L28 (COG0227): FEE42_RS05775 (WP_005542826.1, 78 aa)
- RpmC, Ribosomal protein L29 (COG0255): FEE42_RS08975 (WP_018356233.1, 63 aa)
- RpmE, Ribosomal protein L31 (COG0254): FEE42_RS10440 (WP_005655540.1, 70 aa)
- RpmG, Ribosomal protein L33 (COG0267): FEE42_RS05780 (WP_005613503.1, 56 aa)
- RpmI, Ribosomal protein L35 (COG0291): FEE42_RS02830 (WP_034613912.1, 65 aa)
- RpmJ, Ribosomal protein L36 (COG0257): FEE42_RS06815 (WP_005625868.1, 37 aa)
Not found in this genome: RplN (COG0093), RplT (COG0292), RpmA (COG0211), RpmD (COG1841), RpmF (COG0333), RpmH (COG0230)

Pathway or system: Ribosome 50S subunit.
